One subsystem of EMBL GEMs Fictibacillus phosphorivorans G25 29, a genome-scale metabolic model of Fictibacillus phosphorivorans G25 29: 4 reactions and 6 genes.
The model file names no subsystems; reactions are grouped by the subsystem or pathway that their identifiers have in BiGG, VMH, KEGG or MetaCyc, so a group may be only a fragment of its pathway.

1. R R  butanediol dehydrogenase, EC 1.1.1.4
   NAD+ + R R 2 3 Butanediol <-> H+ + NADH + R Acetoin  (cytosol)
   Genes: WP_066400380.1

2. Butyrate kinase, EC 2.7.2.7
   ATP + Butyrate (n-C4:0) -> ADP + Butanoyl phosphate  (cytosol)
   Genes: WP_066395992.1

3. Phosphate butyryltransferase, EC 2.3.1.19
   Butanoyl-CoA + Phosphate <-> CoA + Butanoyl phosphate  (cytosol)
   Genes: WP_066395996.1 or WP_066399140.1

4. HCO3 equilibration reaction, EC 4.2.1.1
   CO2 + H2O <-> H+ + Bicarbonate  (cytosol)
   Genes: WP_066399162.1 or WP_066399342.1 (can also be spontaneous)

Subsystem: Butanoate metabolism